Organism: Anopheles merus. Proteins placed by automatic annotation (unreviewed entries).

Sub-pathway: AMP from adenosine
Step 1 of 1: adenosine kinase (EC 2.7.1.20). Genes: AMEM009905 (A0A182V6Y9), AMEM010308 (A0A182V7S3)
  adenosine + ATP = AMP + ADP + H(+) [RHEA:20824]

Pathway: AMP biosynthesis via salvage pathway (purine metabolism) in Anopheles merus.
